TGF-beta signaling pathway - Aphis gossypii (cotton aphid)
KEGG pathway ags04350
Organism: Aphis gossypii (cotton aphid) (Eukaryotes > Animals > Insects > other Insecta)
Projected from a reference pathway through KEGG orthologs, so not all of it need apply to this organism.
Class: Environmental Information Processing > Signal transduction

The transforming growth factor-beta (TGF-beta) family members, which include TGF-betas, activins and bone morphogenetic proteins (BMPs), are structurally related secreted cytokines found in species ranging from worms and insects to mammals. A wide spectrum of cellular functions such as proliferation, apoptosis, differentiation and migration are regulated by TGF-beta family members. TGF-beta family member binds to the Type II receptor and recruits Type I, whereby Type II receptor phosphorylates and activates Type I. The Type I receptor, in turn, phosphorylates receptor-activated Smads ( R-Smads: Smad1, Smad2, Smad3, Smad5, and Smad8). Once phosphorylated, R-Smads associate with the co-mediator Smad, Smad4, and the heteromeric complex then translocates into the nucleus. In the nucleus, Smad complexes activate specific genes through cooperative interactions with other DNA-binding and coactivator (or co-repressor) proteins.

Interactions and regulation (reference wiring, genes placed by orthology)
- Key: -> activation, -| inhibition, => induced expression, =| repressed expression, --- binding, -+- dissociation, ..> indirect effect, -/- lost interaction, ... state change.
- 114122517 [BMP4] group (114122517 [BMP4], 114123096 [BMP4], 114128049 [BMP4], 114129981 [BMP4]) -> 114133078 [BMPR1B]/114125950 [ACVR1]
- 114133078 [BMPR1B]/114125950 [ACVR1] -> Mad (phosphorylation)
- 114133078 [BMPR1B]/114125950 [ACVR1] --- fra
- 114132826 [INHBB] -> 114133078 [BMPR1B]/114125950 [ACVR1]
- Fe3+ --- 114124366 [TF]
- 114127634 [RGMB] --- 114133078 [BMPR1B]/114125950 [ACVR1]
- Mad -> Med
- 114121731 [NBL1] -| gbb group (gbb, 114122517 [BMP4], 114123096 [BMP4], 114128049 [BMP4], 114129981 [BMP4])
- sog -| gbb group
- 114123213 [NOG]/114123233 [NOG] -| gbb group
- the complex of Med + Mad => emc
- rl -| Mad
- MAN1 -| Mad
- Dad -| Mad
- Dad --- Smurf
- Smurf -| babo
- Med -> the complex of 114124298 [TFDP1]/114131258 [TFDP1] + 114121621 [E2F4_5] + 114127963 [RBL1]
- Snoo --- the complex of HDAC1 + Sin3A
- the complex of Snoo + HDAC1 + Sin3A -| Med
- Fs -| 114132826 [INHBB]
- 114132826 [INHBB] -> 114126531 [ACVR2B]
- 114127766 [RHOA]/114130270 [RHOA] -> 114121117 [ROCK1]

Genes
- sog (114122564): dorsal-ventral patterning protein Sog [K04657]
- 114123213: noggin-like [K04658]
- 114123233: noggin-2-like [K04658]
- 114121731: neuroblastoma suppressor of tumorigenicity 1-like [K19558]
- Fs (114125145): follistatin-A isoform X2 [K04661]
- 114122517: protein decapentaplegic-like [K04662]
- 114123096: protein decapentaplegic-like [K04662]
- 114128049: protein decapentaplegic-like [K04662]
- 114129981: protein decapentaplegic-like [K04662]
- 114132826: inhibin beta chain-like [K22687]
- 114124366: transferrin-like [K14736]
- gbb (114126644): protein 60A [K16621]
- 114130781: thrombospondin type-1 domain-containing protein 4-like [K23377]
- 114133078: bone morphogenetic protein receptor type-1B-like [K13578; EC 2.7.11.30]
- 114125950: uncharacterized protein LOC114125950 [K04675; EC 2.7.11.30]
- fra (114120317): neogenin isoform X1 [K06766]
- 114127634: repulsive guidance molecule B-like [K06847]
- babo (114125547): TGF-beta receptor type-1 isoform X1 [K04674; EC 2.7.11.30]
- 114126531: activin receptor type-2B-like [K13596; EC 2.7.11.30]
- Mad (114119059): protein mothers against dpp [K04676]
- Med (114127172): mothers against decapentaplegic homolog 4 isoform X1 [K04501]
- Dad (114120745): mothers against decapentaplegic homolog 6 [K04677]
- Smurf (114130533): E3 ubiquitin-protein ligase SMURF2 [K04678; EC 2.3.2.26]
- Sara (114119890): zinc finger FYVE domain-containing protein 9 [K04679]
- 114120761: RING-box protein 1A [K03868; EC 2.3.2.32]
- 126552116: RING-box protein 1A-like [K03868; EC 2.3.2.32]
- 126552761: RING-box protein 1A-like [K03868; EC 2.3.2.32]
- Cul1 (114126741): cullin-1 [K03347]
- 114120809: S-phase kinase-associated protein 1-like [K03094]
- 114126975: S-phase kinase-associated protein 1-like [K03094]
- rl (114126775): mitogen-activated protein kinase 1 [K04371; EC 2.7.11.24]
- MAN1 (114127610): inner nuclear membrane protein Man1 [K19410]
- 114127766: ras-like GTP-binding protein Rho1 [K04513]
- 114130270: uncharacterized protein LOC114130270 [K04513]
- 114121117: rho-associated protein kinase 2 isoform X1 [K04514; EC 2.7.11.39]
- Pp2A-29B (114123094): serine/threonine-protein phosphatase 2A 65 kDa regulatory subunit A alpha isoform [K03456]
- mts (114123131): serine/threonine-protein phosphatase 2A catalytic subunit alpha isoform [K04382; EC 3.1.3.16]
- emc (114123216): uncharacterized protein LOC114123216 [K17696]
- 114127963: retinoblastoma-like protein 1 [K04681]
- 114121621: transcription factor E2F5-like [K04682]
- 114124298: transcription factor Dp-1-like [K04683]
- 114131258: transcription factor Dp-2-like [K04683]
- 114120908: histone acetyltransferase p300-like [K04498; EC 2.3.1.48]
- Snoo (114131195): ski oncogene [K26503]
- Sin3A (114133135): LOW QUALITY PROTEIN: paired amphipathic helix protein Sin3b [K11644]
- HDAC1 (114119092): histone deacetylase HDAC1 [K06067; EC 3.5.1.98]
- 114120715: homeobox protein TGIF2-like isoform X2 [K19383]
